# Ascorbate and aldarate metabolism - Ylistrum balloti (Ballot's saucer scallop)
KEGG pathway yba00053
Organism: Ylistrum balloti (Ballot's saucer scallop) (Eukaryotes > Animals > other Protostomes > Mollusks)
Genes are placed on KEGG's reference pathway by orthology. The organism may not use every step.
Only part of this genome's gene assignments is listed here.
Class: Metabolism > Carbohydrate metabolism

[Ascorbate biosynthesis, animals, glucose-1P => ascorbate (module M00129, partly present)]
(1) D-Glucose 1-phosphate => UDP-glucose. UTP + D-Glucose 1-phosphate <=> Diphosphate + UDP-glucose (R00289, EC 2.7.7.9). Catalysed by UTP--glucose-1-phosphate uridylyltransferase: 132549056.
(2) UDP-glucose => UDP-glucuronate. UDP-glucose + H2O + 2 NAD+ <=> UDP-glucuronate + 2 NADH + 2 H+ (R00286, EC 1.1.1.22). Catalysed by UDPglucose 6-dehydrogenase: 132550171.
(3) UDP-glucuronate <=> beta-D-Glucuronoside. UDP-glucuronate + ROH <=> UDP + beta-D-Glucuronoside (R01383, EC 2.4.1.17). Catalysed by glucuronosyltransferase: 132557682.
(4) beta-D-Glucuronoside => D-Glucuronate. H2O + beta-D-Glucuronoside <=> D-Glucuronate + Alcohol (R01478, EC 3.2.1.31). Catalysed by beta-glucuronidase: 132563849.
(5) D-Glucuronate <=> L-Gulonate. L-Gulonate + NADP+ <=> D-Glucuronate + NADPH + H+ (R01481, EC 1.1.1.2). Catalysed by alcohol dehydrogenase (NADP+): 132552774.
(6) L-Gulonate <=> L-Gulono-1,4-lactone. Reaction R02933.
(7) L-Gulono-1,4-lactone => Ascorbate. Reaction R03184 then R00647 or R10053.

[Further reactions]
* beta-L-Galactose 1-phosphate => L-Galactose. beta-L-Galactose 1-phosphate + H2O <=> L-Galactose + Orthophosphate (R07674, EC 3.1.3.93). Catalysed by inositol-phosphate phosphatase / L-galactose 1-phosphate phosphatase / histidinol-phosphatase: 132564867.
* UDP-glucuronate => D-Glucuronate. UDP-glucuronate + H2O <=> UDP + D-Glucuronate (R08615, EC 2.4.1.17). Catalysed by glucuronosyltransferase: 132557682.
* D-Glucuronolactone <=> D-Glucarate. D-Glucuronolactone + NAD+ + 2 H2O <=> D-Glucarate + NADH + H+ (R02957, EC 1.2.1.3). Catalysed by aldehyde dehydrogenase (NAD+): 132545794; aldehyde dehydrogenase family 7 member A1: 132557920.
* 2,5-Dioxopentanoate <=> 2-Oxoglutarate. 2,5-Dioxopentanoate + NADP+ + H2O <=> 2-Oxoglutarate + NADPH + H+ (R00264, EC 1.2.1.3). Catalysed by aldehyde dehydrogenase (NAD+): 132545794.
* Dehydroascorbate <=> Ascorbate. Dehydroascorbate + 2 Glutathione <=> Glutathione disulfide + Ascorbate (R01108, EC 1.8.5.1). Catalysed by glutathione dehydrogenase/transferase: 132560713.
